Inorganic Ion Transport and Metabolism in Natronincola peptidivorans DSM 18979
Subsystem of EMBL GEMs Natronincola peptidivorans DSM 18979, a genome-scale metabolic model of Natronincola peptidivorans DSM 18979. It holds 24 reactions and 11 genes.
The model file names no subsystems; reactions are grouped by the subsystem or pathway that their identifiers have in BiGG, VMH, KEGG or MetaCyc, so a group may be only a fragment of its pathway.

1. Calcium / sodium antiporter (1:1) (CAt6pp)
   Calcium [cytosol] + Sodium [periplasm] ⇌ Sodium [cytosol] + Calcium [periplasm]
   Genes: WP_090438684.1 or WP_090442436.1

2. Chloride transport out via proton antiport (2:1) (periplasm) (CLt3_2pp)
   H+ [cytosol] + 2 Chloride [periplasm] → 2 Chloride [cytosol] + H+ [periplasm]
   Genes: WP_090439554.1

3. Copper transport in via permease (no H+) (CU2tpp)
   Cu2+ [periplasm] → Cu2+ [cytosol]
   Genes: WP_090440678.1

4. Potassium transport in via proton symport (periplasm) (Kt2pp)
   H+ [periplasm] + Potassium [periplasm] → H+ [cytosol] + Potassium [cytosol]
   Genes: WP_090439453.1 or WP_090442691.1

5. Magnesium (Mg+2) ABC transporter (ubtake, periplasm) (MG2uabcpp), EC 3.6.3.2
   ATP [cytosol] + H2O [cytosol] + Magnesium [periplasm] → ADP [cytosol] + H+ [cytosol] + Magnesium [cytosol] + Phosphate [cytosol]
   Genes: WP_090446121.1

6. Molybdate transport via ABC system (periplasm) (MOBDabcpp), EC 3.6.3.29
   ATP [cytosol] + H2O [cytosol] + Molybdate [periplasm] → ADP [cytosol] + H+ [cytosol] + Molybdate [cytosol] + Phosphate [cytosol]

7. Nitrious oxide transport (diffusion) (N2Otpp)
   Nitrous oxide [periplasm] ⇌ Nitrous oxide [cytosol]
   Genes: none (spontaneous)

8. Sodium transport out via proton antiport (cytoplasm to periplasm) (NAt3pp)
   Sodium [cytosol] + H+ [periplasm] → H+ [cytosol] + Sodium [periplasm]
   Genes: WP_090443648.1

9. Ammonia reversible transport (periplasm) (NH4tpp)
   Ammonium [periplasm] ⇌ Ammonium [cytosol]
   Genes: none (spontaneous)

10. Nickle (Ni+2) transport out via proton antiport (periplasm) (NI2t3pp)
   Nickel [cytosol] + H+ [periplasm] → H+ [cytosol] + Nickel [periplasm]
   Genes: WP_090439812.1

11. Nitrite transport in via proton symport, reversible (periplasm) (NO2t2rpp)
   H+ [periplasm] + Nitrite [periplasm] ⇌ H+ [cytosol] + Nitrite [cytosol]

12. Sulfate transport in via proton symport (periplasm to cytoplasm) (SO4t2pp)
   H+ [periplasm] + Sulfate [periplasm] → H+ [cytosol] + Sulfate [cytosol]

13. Cadmium (Cd+2) transport out via proton antiport (periplasm) (CD2t3pp)
   Cadmium [cytosol] + H+ [periplasm] → H+ [cytosol] + Cadmium [periplasm]
   Genes: WP_090439812.1

14. Cadmium (+2) transport in via permease (no H+) (CD2tpp)
   Cadmium [periplasm] → Cadmium [cytosol]
   Genes: WP_090440678.1

15. Cobalt (Co+2) transport out via proton antiport (periplasm) (COBALT2t3pp)
   Co2+ [cytosol] + H+ [periplasm] → H+ [cytosol] + Co2+ [periplasm]
   Genes: WP_090439812.1

16. Cobalt transport in via permease (no H+) (COBALT2tpp)
   Co2+ [periplasm] → Co2+ [cytosol]
   Genes: WP_090440678.1

17. Iron (II) transport via ABC system (periplasm) (FE2abcpp)
   ATP [cytosol] + H2O [cytosol] + Fe2+ [periplasm] → ADP [cytosol] + Fe2+ [cytosol] + H+ [cytosol] + Phosphate [cytosol]
   Genes: WP_090439718.1

18. Iron (Fe+2) transport out via proton antiport (periplasm) (FE2t3pp)
   Fe2+ [cytosol] + H+ [periplasm] → H+ [cytosol] + Fe2+ [periplasm]
   Genes: WP_090439812.1

19. Iron (II) transport in via proton symport (periplasm) (FE2t2pp)
   Fe2+ [periplasm] + H+ [periplasm] → Fe2+ [cytosol] + H+ [cytosol]
   Genes: WP_090439196.1

20. Iron (+2) transport in via permease (no H+) (FE2tpp)
   Fe2+ [periplasm] → Fe2+ [cytosol]
   Genes: WP_090440678.1

21. Manganese (Mn+2) transport out via proton antiport (periplasm) (MN2t3pp)
   Mn2+ [cytosol] + H+ [periplasm] → H+ [cytosol] + Mn2+ [periplasm]
   Genes: WP_090439812.1

22. Manganese transport in via permease (no H+) (MN2tpp)
   Mn2+ [periplasm] → Mn2+ [cytosol]
   Genes: WP_090440678.1

23. Zinc (Zn+2) transport out via proton antiport (periplasm) (ZN2t3pp)
   Zinc [cytosol] + H+ [periplasm] → H+ [cytosol] + Zinc [periplasm]
   Genes: WP_090439812.1

24. Zinc transport in via permease (no H+) (ZN2tpp)
   Zinc [periplasm] → Zinc [cytosol]
   Genes: WP_090440678.1

Genes: WP_090438684.1, WP_090442436.1, WP_090439812.1, WP_090440678.1, WP_090439554.1, WP_090439718.1, WP_090439196.1, WP_090439453.1, WP_090442691.1, WP_090446121.1, WP_090443648.1